Pathway: Carbapenem biosynthesis - Serratia rubidaea
KEGG pathway srz00332
Organism: Serratia rubidaea (Prokaryotes > Bacteria > Enterobacteria > Serratia)
Derived from the reference map by orthology, which does not show that the pathway is active here.
Class: Metabolism > Biosynthesis of other secondary metabolites

## Reactions
* L-Glutamate => L-Glutamyl 5-phosphate. ATP + L-Glutamate <=> ADP + L-Glutamyl 5-phosphate (R00239, EC 2.7.2.11). Catalysed by glutamate 5-kinase: AXX16_4186.
* L-Glutamyl 5-phosphate => L-Glutamate 5-semialdehyde. L-Glutamate 5-semialdehyde + Orthophosphate + NADP+ <=> L-Glutamyl 5-phosphate + NADPH + H+ (R03313, EC 1.2.1.41). Catalysed by glutamate-5-semialdehyde dehydrogenase: AXX16_4185.
